Nutrient uptake > nitrogen assimilation > systemic nitrogen signalling > CEP-receptor kinase (CEPR)
Ananas comosus, MapMan bin assignment (PLAZA 5.0)

Identifier: 25.1.1.2
Parent bin: Nutrient uptake > nitrogen assimilation > systemic nitrogen signalling

Genes assigned to this bin (3):
- Aco003345
- Aco004805
- Aco004994
